A KEGG organism pathway
Organism: Variovorax boronicumulans (Prokaryotes > Bacteria > Betaproteobacteria > Variovorax)
Projected from a reference pathway through KEGG orthologs, so not all of it need apply to this organism.

Reactions:
Benzaldehyde => Benzoate. Benzaldehyde + NAD+ + H2O <=> Benzoate + NADH + H+ (R01419, EC 1.2.1.28). Catalysed by benzaldehyde dehydrogenase (NAD): CKY39_06560.
Toluene => o-Cresol. Toluene + Oxygen + NADH + H+ <=> o-Cresol + NAD+ + H2O (R03560, EC 1.14.13.243). Catalysed by phenol/toluene 2-monooxygenase (NADH) P3/A3: CKY39_28540; phenol/toluene 2-monooxygenase (NADH) P1/A1: CKY39_28550; phenol/toluene 2-monooxygenase (NADH) P2/A2: CKY39_28545; phenol/toluene 2-monooxygenase (NADH) P5/A5: CKY39_28530; phenol/toluene 2-monooxygenase (NADH) P0/A0: CKY39_28555.
o-Cresol => 2,3-Dihydroxytoluene. o-Cresol + Oxygen + NADH + H+ <=> 2,3-Dihydroxytoluene + NAD+ + H2O (R03608, EC 1.14.13.243). Catalysed by phenol/toluene 2-monooxygenase (NADH) P3/A3: CKY39_28540; phenol/toluene 2-monooxygenase (NADH) P1/A1: CKY39_28550; phenol/toluene 2-monooxygenase (NADH) P2/A2: CKY39_28545; phenol/toluene 2-monooxygenase (NADH) P5/A5: CKY39_28530; phenol/toluene 2-monooxygenase (NADH) P0/A0: CKY39_28555.
3-Hydroxybenzaldehyde => 3-Hydroxybenzoate. 3-Hydroxybenzaldehyde + NAD+ + H2O <=> 3-Hydroxybenzoate + NADH + H+ (R07667, EC 1.2.1.28). Catalysed by benzaldehyde dehydrogenase (NAD): CKY39_06560.
4-Hydroxybenzaldehyde => 4-Hydroxybenzoate. 4-Hydroxybenzaldehyde + NAD+ + H2O <=> 4-Hydroxybenzoate + NADH + H+ (R01293, EC 1.2.1.28). Catalysed by benzaldehyde dehydrogenase (NAD): CKY39_06560.
3-Chloro-2-methyldienelactone => 3-Chloro-2-methylmaleylacetate. 3-Chloro-2-methyldienelactone + H2O <=> 3-Chloro-2-methylmaleylacetate (R09220, EC 3.1.1.45). Catalysed by carboxymethylenebutenolidase: CKY39_09605.
2-Chloro-5-methyl-cis-dienelactone => 2-Chloro-5-methylmaleylacetate. 2-Chloro-5-methyl-cis-dienelactone + H2O <=> 2-Chloro-5-methylmaleylacetate (R09222, EC 3.1.1.45). Catalysed by carboxymethylenebutenolidase: CKY39_09605.
2-Chloro-5-methylmaleylacetate => 5-Methylmaleylacetate. 2-Chloro-5-methylmaleylacetate + NADH + H+ <=> 5-Methylmaleylacetate + NAD+ + Hydrochloric acid (R09223, EC 1.3.1.32). Catalysed by maleylacetate reductase: CKY39_11225.
5-Methylmaleylacetate => 2-Methyl-3-oxoadipate. 5-Methylmaleylacetate + NADH + H+ <=> 2-Methyl-3-oxoadipate + NAD+ (R09224, EC 1.3.1.32). Catalysed by maleylacetate reductase: CKY39_11225.

This pathway is Toluene degradation - Variovorax boronicumulans.
KEGG pathway vbo00623
Class: Metabolism > Xenobiotics biodegradation and metabolism
